Organism: Streptomyces dioscori. Proteins placed by automatic annotation (unreviewed entries).

Member: diacylglycerol O-acyltransferase (EC 2.3.1.20). Genes: C6Y14_26640 (A0A2P8Q207)
  an acyl-CoA + a 1,2-diacyl-sn-glycerol = a triacyl-sn-glycerol + CoA [RHEA:10868]

Pathway: triacylglycerol biosynthesis (glycerolipid metabolism) in Streptomyces dioscori.
